Isopentenyl diphosphate biosynthesis via mevalonate pathway in Lentilactobacillus hilgardii DSM 20176 = ATCC 8290

Class: Isoprenoid biosynthesis. Proteins placed by automatic annotation (unreviewed entries).

Other members. Genes: mvk (HMPREF0519_2201, C0XLR1), mvaK (HMPREF0519_2199, C0XLV2)
